Organism: Lactuca sativa
Source: MapMan bin assignment (PLAZA 5.0)

Subgroup 1 (1):
Lsat_1_v5_gn_8_67640

Kinase (3):
Lsat_1_v5_gn_1_31380, Lsat_1_v5_gn_8_93820, Lsat_1_v5_gn_5_8920

NAD-dependent dehydrogenase (3):
Lsat_1_v5_gn_9_31081, Lsat_1_v5_gn_1_99961, Lsat_1_v5_gn_8_4381

FAD-dependent dehydrogenase (2):
Lsat_1_v5_gn_8_20780, Lsat_1_v5_gn_9_70220

MapMan bin: Lipid metabolism > lipid degradation > glycerol metabolism
Identifier: 5.7.4
Parent bin: Lipid metabolism > lipid degradation
Child terms with annotated genes: Lipid metabolism > lipid degradation > glycerol metabolism > glycerol-3-phosphatase (1); Lipid metabolism > lipid degradation > glycerol metabolism > glycerol kinase (3); Lipid metabolism > lipid degradation > glycerol metabolism > NAD-dependent glycerol-3-phosphate dehydrogenase (3); Lipid metabolism > lipid degradation > glycerol metabolism > FAD-dependent glycerol-3-phosphate dehydrogenase (2)
